Glutathione metabolism in Cereibacter sphaeroides 2.4.1

Class: Sulfur metabolism. Proteins placed by automatic annotation (unreviewed entries).

Member: gamma-glutamyltransferase (EC 2.3.2.2); glutathione gamma-glutamate hydrolase (EC 3.4.19.13). Genes: ggt (RSP_3272, Q3IX54)
  an N-terminal (5-L-glutamyl)-[peptide] + an alpha-amino acid = 5-L-glutamyl amino acid + an N-terminal L-alpha-aminoacyl-[peptide] [RHEA:23904]
  an S-substituted glutathione + H2O = an S-substituted L-cysteinylglycine + L-glutamate [RHEA:59468]
  glutathione + H2O = L-cysteinylglycine + L-glutamate [RHEA:28807]
